A KEGG organism pathway
Organism: Papilio xuthus (Asian swallowtail) (Eukaryotes > Animals > Insects > Lepidoptera)
Derived from the reference map by orthology, which does not show that the pathway is active here.

Reaction sequence 1
(1) Palmitoyl-CoA => 3-Dehydrosphinganine. Palmitoyl-CoA + L-Serine <=> 3-Dehydrosphinganine + CoA + CO2 (R01281, EC 2.3.1.50). Catalysed by serine palmitoyltransferase: Spt-I (106121499), lace (106126841).
(2) 3-Dehydrosphinganine => Sphinganine. Sphinganine + NADP+ <=> 3-Dehydrosphinganine + NADPH + H+ (R02978, EC 1.1.1.102). Catalysed by 3-dehydrosphinganine reductase: Kdsr (106121937).
(3) Sphinganine => Dihydroceramide. Acyl-CoA + Sphinganine <=> CoA + Dihydroceramide (R06517, EC 2.3.1.291). Catalysed by sphingoid base N-palmitoyltransferase: 106117619, 106118032.
(4) Dihydroceramide => N-Acylsphingosine. Dihydroceramide + 2 Ferrocytochrome b5 + Oxygen + 2 H+ <=> N-Acylsphingosine + 2 Ferricytochrome b5 + 2 H2O (R06519, EC 1.14.19.17). Catalysed by sphingolipid 4-desaturase/C4-monooxygenase: ifc (106124790).
(5) N-Acylsphingosine => Sphingosine. N-Acylsphingosine + H2O <=> Fatty acid + Sphingosine (R01494, EC 3.5.1.23). Catalysed by alkaline ceramidase: bwa (106124502); neutral ceramidase: CDase (106125825), 106127858.

Reaction sequence 2
(1) Sphingosine => Sphingosine 1-phosphate. Sphingosine + ATP <=> Sphingosine 1-phosphate + ADP (R01926, EC 2.7.1.91). Catalysed by sphingosine kinase: 106121444.
(2) Sphingosine 1-phosphate => Ethanolamine phosphate. Sphingosine 1-phosphate <=> Ethanolamine phosphate + Hexadecenal (R06516, EC 4.1.2.27). Catalysed by sphinganine-1-phosphate aldolase: Sply (106121071).

Further reactions
  N-Acylsphingosine => Glucosylceramide. UDP-glucose + N-Acylsphingosine <=> UDP + Glucosylceramide (R01497, EC 2.4.1.80). Catalysed by ceramide glucosyltransferase: GlcT (106128345).
  Dihydroceramide => Sphinganine. Dihydroceramide + H2O <=> Fatty acid + Sphinganine (R06518, EC 3.5.1.23). Catalysed by neutral ceramidase: CDase, 106127858.
  Sphinganine => Sphinganine 1-phosphate. ATP + Sphinganine <=> ADP + Sphinganine 1-phosphate (R02976, EC 2.7.1.91). Catalysed by sphingosine kinase: 106121444.
  Sphinganine 1-phosphate => Ethanolamine phosphate. Sphinganine 1-phosphate <=> Ethanolamine phosphate + Hexadecanal (R02464, EC 4.1.2.27). Catalysed by sphinganine-1-phosphate aldolase: Sply.
  Sphinganine 1-phosphate => Sphinganine. Sphinganine 1-phosphate + H2O <=> Sphinganine + Orthophosphate (R06520, EC 3.1.3.4). Catalysed by phospholipid phosphatase: 106114086, 106114322, 106114323, 106114324, 106114396, 106114522; sphingosine-1-phosphate phosphatase 1: 106127829.
  Phytoceramide => Phytosphingosine. Phytoceramide + H2O <=> Fatty acid + Phytosphingosine (R06528, EC 3.5.1.23). Catalysed by neutral ceramidase: CDase, 106127858.
  Ceramide 1-phosphate => N-Acylsphingosine. Ceramide 1-phosphate + H2O <=> N-Acylsphingosine + Orthophosphate (R06522, EC 3.1.3.4). Catalysed by phospholipid phosphatase: 106114086, 106114322, 106114323, 106114324, 106114396, 106114522; sphingosine-1-phosphate phosphatase 1: 106127829.
  N-Acylsphingosine => Ceramide phosphoethanolamine. CDP-ethanolamine + N-Acylsphingosine <=> CMP + Ceramide phosphoethanolamine (R01503, EC 2.7.8.48). Catalysed by ceramide phosphoethanolamine synthase: Cpes (106113472).
  Sphingomyelin => N-Acylsphingosine. Sphingomyelin + H2O <=> N-Acylsphingosine + Choline phosphate (R02541, EC 3.1.4.12). Catalysed by sphingomyelin phosphodiesterase: 106116005, 106124448; sphingomyelin phosphodiesterase 2: nSMase (106123286); sphingomyelin phosphodiesterase 4: 106128484.
  N-Acylsphingosine <=> Sphingomyelin. N-Acylsphingosine + Phosphatidylcholine <=> Sphingomyelin + 1,2-Diacyl-sn-glycerol (R08969, EC 2.7.8.27). Catalysed by sphingomyelin synthase / ceramide phosphoethanolamine synthase / phosphatidylethanolamine phospholipase C: 106123370.
  N-Acylsphingosine => Ceramide phosphoethanolamine. Phosphatidylethanolamine + N-Acylsphingosine <=> Ceramide phosphoethanolamine + 1,2-Diacyl-sn-glycerol (R13541, EC 2.7.8.48). Catalysed by sphingomyelin synthase / ceramide phosphoethanolamine synthase / phosphatidylethanolamine phospholipase C: 106123370; ceramide phosphoethanolamine synthase / phosphatidylethanolamine phospholipase C: 106125477.
  Sphingosine => N-Acylsphingosine. Acyl-CoA + Sphingosine <=> CoA + N-Acylsphingosine (R01496, EC 2.3.1.291). Catalysed by sphingoid base N-palmitoyltransferase: 106117619, 106118032.
  Glucosylceramide => N-Acylsphingosine. Glucosylceramide + H2O <=> D-Glucose + N-Acylsphingosine (R01498, EC 3.2.1.45). Catalysed by glucosylceramidase: 106117550, 106117985, 106123608; non-lysosomal glucosylceramidase: 106127158.
  Gangliotriaosylceramide-II3 sulfate => Lactosylceramide sulfate. Gangliotriaosylceramide-II3 sulfate + H2O <=> Lactosylceramide sulfate + N-Acetyl-D-galactosamine (R12963, EC 3.2.1.52). Catalysed by hexosaminidase: 106114364, 106114365, Hexo2 (106121453), Hexo1 (106126169).
  Sphingosine 1-phosphate => Sphingosine. Sphingosine 1-phosphate + H2O <=> Sphingosine + Orthophosphate (R06521, EC 3.1.3.4). Catalysed by phospholipid phosphatase: 106114086, 106114322, 106114323, 106114324, 106114396, 106114522; sphingosine-1-phosphate phosphatase 1: 106127829.
  Globoside => alpha-D-Galactosyl-(1->4)-beta-D-galactosyl-(1->4)-beta-D-glucosyl-(1<->1)-ceramide. alpha-D-Galactosyl-(1->4)-beta-D-galactosyl-(1->4)-beta-D-glucosyl-(1<->1)-ceramide + N-Acetyl-D-galactosamine <=> Globoside + H2O (R04184, EC 3.2.1.52). Catalysed by hexosaminidase: 106114364, 106114365, Hexo2, Hexo1.
  N-Acetyl-D-galactosaminyl-(N-acetylneuraminyl)-D-galactosyl-D-glucosylceramide => GM3. N-Acetyl-D-galactosaminyl-(N-acetylneuraminyl)-D-galactosyl-D-glucosylceramide + H2O <=> GM3 + N-Acetyl-D-galactosamine (R04586, EC 3.2.1.52). Catalysed by hexosaminidase: 106114364, 106114365, Hexo2, Hexo1.
  GA2 => Lactosylceramide. GA2 + H2O <=> Lactosylceramide + N-Acetyl-D-galactosamine (R03492, EC 3.2.1.52). Catalysed by hexosaminidase: 106114364, 106114365, Hexo2, Hexo1.
  D-Glucosylsphingosine => Sphingosine. D-Glucosylsphingosine + H2O <=> D-Glucose + Sphingosine (R13178, EC 3.2.1.45). Catalysed by glucosylceramidase: 106117550, 106117985, 106123608; non-lysosomal glucosylceramidase: 106127158.

Other genes on the map
  Sap-r (106126347): uncharacterized protein LOC106126347 [K12382]

Name of this pathway: Sphingolipid metabolism - Papilio xuthus (Asian swallowtail)
KEGG pathway pxu00600
Class: Metabolism > Lipid metabolism

Modules complete in this genome
  Sphingosine biosynthesis (M00099)
  Sphingosine degradation (M00100)
  Ceramide biosynthesis (M00094)
